Organism: Brassica oleracea
Source: MapMan bin assignment (PLAZA 5.0)

Genes assigned to this bin (1):
- BolC2t10853H

MapMan bin: Protein biosynthesis > mRNA quality control > NMD Nonsense-Mediated Decay > effector protein (UPF1)
Identifier: 17.3.2.3
Parent bin: Protein biosynthesis > mRNA quality control > NMD Nonsense-Mediated Decay
